Nitrogen metabolism - Bombiscardovia apis
KEGG pathway bapk00910
Organism: Bombiscardovia apis (Prokaryotes > Bacteria > Actinomycetota > Bombiscardovia)
Genes are placed on KEGG's reference pathway by orthology. The organism may not use every step.
Only part of this genome's gene assignments is listed here.
Class: Metabolism > Energy metabolism

Reactions
* Carbamoyl phosphate => Carbamate. ATP + Carbamate <=> ADP + Carbamoyl phosphate (R01395, EC 2.7.2.2). Catalysed by carbamate kinase: arcC (KIMH_04120).
* Ammonia => L-Glutamine. ATP + L-Glutamate + Ammonia <=> ADP + Orthophosphate + L-Glutamine (R00253, EC 6.3.1.2). Catalysed by glutamine synthetase: glnA (KIMH_04870), glnA1 (KIMH_09990).
